Nucleotide metabolism > deoxynucleotides > biosynthesis
Eragrostis curvula, MapMan bin assignment (PLAZA 5.0)

Identifier: 6.3.1
Parent bin: Nucleotide metabolism > deoxynucleotides
Child terms with annotated genes: Nucleotide metabolism > deoxynucleotides > biosynthesis > ribonucleoside-diphosphate reductase heterodimer (5); Nucleotide metabolism > deoxynucleotides > biosynthesis > thymidylate synthase (3)

Nucleotide metabolism > deoxynucleotides > biosynthesis > ribonucleoside-diphosphate reductase heterodimer (5):
EJB05_19331 EJB05_19336 EJB05_45366 EJB05_45397 EJB05_46013

Nucleotide metabolism > deoxynucleotides > biosynthesis > thymidylate synthase (3):
EJB05_09056, EJB05_23592, EJB05_46676
